L-methionine biosynthesis via salvage pathway in Mycobacterium heidelbergense

Class: Amino-acid biosynthesis. Proteins placed by automatic annotation (unreviewed entries).

Sub-pathway: S-methyl-5-thio-alpha-D-ribose 1-phosphate from S-methyl-5'-thioadenosine (phosphorylase route)
Step 1 of 1: S-methyl-5'-thioadenosine phosphorylase (EC 2.4.2.28). Genes: mtnP (BST25_13415, A0A1X0DKS0)
  S-methyl-5'-thioadenosine + phosphate = 5-(methylsulfanyl)-alpha-D-ribose 1-phosphate + adenine [RHEA:11852]
